MapMan bin: Clade-specific metabolism > Brassicaceae
Species: Oryza alta
Database: MapMan bin assignment (PLAZA 5.0)
Identifier: 30.1
Parent bin: Clade-specific metabolism
Child terms with annotated genes: Clade-specific metabolism > Brassicaceae > glucosinolate biosynthesis (16); Clade-specific metabolism > Brassicaceae > glucosinolate degradation (5)

Clade-specific metabolism > Brassicaceae > glucosinolate biosynthesis (16):
GWHGAZTO000316, GWHGAZTO015672, GWHGAZTO016368, GWHGAZTO016822, GWHGAZTO019858, GWHGAZTO021950, GWHGAZTO025111, GWHGAZTO025803, GWHGAZTO026032, GWHGAZTO052693, GWHGAZTO068098, GWHGAZTO068561, GWHGAZTO071515, GWHGAZTO075744, GWHGAZTO075981, GWHGAZTO099078

Clade-specific metabolism > Brassicaceae > glucosinolate degradation (5):
GWHGAZTO019673 GWHGAZTO019674 GWHGAZTO071340 GWHGAZTO071341 GWHGAZTO071342
